Organism: Rattus norvegicus (translated from human by orthology)
Evidence: text mining, prediction, high-throughput screens or automatic expansion of pathway diagrams; not curated as such by hand

Text-mined or predicted regulation:
- Transcription factors without a cited paper, each regulates transcription of [this gene product]: A0A8I5ZMQ8, Esr1, Foxa1, Hnf4a, Tfap2c [PAZAR, DoRothEA confidence D]; Gata2 [ARACNe-GTEx, PAZAR, DoRothEA confidence D]; Hhex, Zzz3 [ReMap, DoRothEA confidence D]

Target: Ccdc68
Identifier: A0A8I5Y0E9